Fructose and mannose metabolism in Olsenella scatoligenes SK9K4
Subsystem of EMBL GEMs Olsenella scatoligenes SK9K4, a genome-scale metabolic model of Olsenella scatoligenes SK9K4. It holds 3 reactions and 3 genes.
The model file names no subsystems; reactions are grouped by the subsystem or pathway that their identifiers have in BiGG, VMH, KEGG or MetaCyc, so a group may be only a fragment of its pathway.

1. D Fructose 1 phosphate D glyceraldehyde 3 phosphate lyase (FBA2), EC 4.1.2.13
   D-Fructose 1-phosphate <-> Dihydroxyacetone phosphate + D-Glyceraldehyde  (cytosol)
   Genes: WP_059053319.1 or WP_059053822.1

2. Mannose 1 phosphate guanylyltransferase (MAN1PT), EC 2.7.7.13
   GTP + H+ + D-Mannose 1-phosphate -> GDP-D-mannose + Diphosphate  (cytosol)
   Genes: WP_059054720.1

3. L-rhamnose transport via proton symport (RMNt)
   H+ [extracellular space] + L-Rhamnose [extracellular space] -> H+ [cytosol] + L-Rhamnose [cytosol]